Organism: Pullulanibacillus camelliae. Proteins placed by automatic annotation (unreviewed entries).

Member: N-acetylglucosaminyldiphosphoundecaprenol N-acetyl-beta-D-mannosaminyltransferase (EC 2.4.1.187). Genes: GCM10011391_37070 (A0A8J2YN02)
  UDP-N-acetyl-alpha-D-mannosamine + N-acetyl-alpha-D-glucosaminyl-di-trans,octa-cis-undecaprenyl diphosphate = N-acetyl-beta-D-mannosaminyl-(1->4)-N-acetyl-alpha-D-glucosaminyl di-trans,octa-cis-undecaprenyl diphosphate + UDP + H(+) [RHEA:16053]

Pathway: teichoic acid biosynthesis (cell wall biogenesis) in Pullulanibacillus camelliae.
